# Protein homeostasis > autophagy > nucleation complexes > complex-I component ATG14

Organism: Prasinoderma coloniale
Source: MapMan bin assignment (PLAZA 5.0)

Genes assigned to this bin (1):
- PRCOL_00005117

Identifier: 19.3.2.5
Parent bin: Protein homeostasis > autophagy > nucleation complexes
